Flavobacterium_frigidarium_A8_bc54_testmultiplegenomes (TheMEMOLab/SalmonMicrobialGenomeAtlas_SMGA): Pyrimidine catabolism
Organism: Flavobacterium frigidarium
10 reactions and 9 genes.

1. ATP:2-deoxy-5-hydroxymethylcytidine-5-diphosphate phosphotransferase (2DOHMC5DPT)
   2-Deoxy-5-hydroxymethylcytidine-5-diphosphate + ATP ⇌ 2-Deoxy-5-hydroxymethylcytidine-5-triphosphate + ADP  (cytosol)
   Genes: Flavobacterium_frigidarium_A8_bc54__testmultiplegenomes.RAST.CDS.2187

2. DCMP Deaminase (DCMPDA), EC 3.5.4.12
   dCMP + H2O + H+ ⇌ dUMP + Ammonium  (cytosol)
   Genes: Flavobacterium_frigidarium_A8_bc54__testmultiplegenomes.RAST.CDS.490

3. 5-Nucleotidase (dUMP) (NTD1), EC 3.1.3.5, 3.1.3.89
   dUMP + H2O → Deoxyuridine + phosphate  (cytosol)
   Genes: Flavobacterium_frigidarium_A8_bc54__testmultiplegenomes.RAST.CDS.1490 or Flavobacterium_frigidarium_A8_bc54__testmultiplegenomes.RAST.CDS.1490 or (Flavobacterium_frigidarium_A8_bc54__testmultiplegenomes.RAST.CDS.3864 or Flavobacterium_frigidarium_A8_bc54__testmultiplegenomes.RAST.CDS.3863 or Flavobacterium_frigidarium_A8_bc54__testmultiplegenomes.RAST.CDS.3862) or Flavobacterium_frigidarium_A8_bc54__testmultiplegenomes.RAST.CDS.1308

4. DUTP Diphosphatase (DUTPDP), EC 3.6.1.-, 3.6.1.23, 3.6.1.9
   dUTP + H2O → dUMP + H+ + Diphosphate  (cytosol)
   Genes: Flavobacterium_frigidarium_A8_bc54__testmultiplegenomes.RAST.CDS.872

5. 5-Nucleotidase (UMP) (NTD2), EC 3.1.3.5
   H2O + UMP → phosphate + Uridine  (cytosol)
   Genes: Flavobacterium_frigidarium_A8_bc54__testmultiplegenomes.RAST.CDS.1308 or (Flavobacterium_frigidarium_A8_bc54__testmultiplegenomes.RAST.CDS.3864 or Flavobacterium_frigidarium_A8_bc54__testmultiplegenomes.RAST.CDS.3863 or Flavobacterium_frigidarium_A8_bc54__testmultiplegenomes.RAST.CDS.3862) or Flavobacterium_frigidarium_A8_bc54__testmultiplegenomes.RAST.CDS.1490

6. 5-Nucleotidase (dCMP) (NTD3), EC 3.1.3.5, 3.1.3.89
   dCMP + H2O → Deoxycytidine + phosphate  (cytosol)
   Genes: Flavobacterium_frigidarium_A8_bc54__testmultiplegenomes.RAST.CDS.1490 or (Flavobacterium_frigidarium_A8_bc54__testmultiplegenomes.RAST.CDS.3864 or Flavobacterium_frigidarium_A8_bc54__testmultiplegenomes.RAST.CDS.3863 or Flavobacterium_frigidarium_A8_bc54__testmultiplegenomes.RAST.CDS.3862) or Flavobacterium_frigidarium_A8_bc54__testmultiplegenomes.RAST.CDS.1308

7. Deoxycytidine Deaminase (DCYTD), EC 3.5.4.5
   Deoxycytidine + H2O + H+ → Deoxyuridine + Ammonium  (cytosol)
   Genes: Flavobacterium_frigidarium_A8_bc54__testmultiplegenomes.RAST.CDS.1621

8. 5-Nucleotidase (CMP) (NTD4), EC 3.1.3.5, 3.1.3.91
   CMP + H2O → Cytidine + phosphate  (cytosol)
   Genes: Flavobacterium_frigidarium_A8_bc54__testmultiplegenomes.RAST.CDS.1308 or (Flavobacterium_frigidarium_A8_bc54__testmultiplegenomes.RAST.CDS.3862 or Flavobacterium_frigidarium_A8_bc54__testmultiplegenomes.RAST.CDS.3864 or Flavobacterium_frigidarium_A8_bc54__testmultiplegenomes.RAST.CDS.3863) or Flavobacterium_frigidarium_A8_bc54__testmultiplegenomes.RAST.CDS.1490

9. Cytidine Deaminase (CYTD), EC 3.5.4.5
   Cytidine + H2O + H+ → Ammonium + Uridine  (cytosol)
   Genes: Flavobacterium_frigidarium_A8_bc54__testmultiplegenomes.RAST.CDS.1621

10. 5-Nucleotidase (dTMP) (NTD5), EC 3.1.3.35, 3.1.3.5, 3.1.3.89
   dTMP + H2O → phosphate + Thymidine  (cytosol)
   Genes: Flavobacterium_frigidarium_A8_bc54__testmultiplegenomes.RAST.CDS.1308 or (Flavobacterium_frigidarium_A8_bc54__testmultiplegenomes.RAST.CDS.3862 or Flavobacterium_frigidarium_A8_bc54__testmultiplegenomes.RAST.CDS.3864 or Flavobacterium_frigidarium_A8_bc54__testmultiplegenomes.RAST.CDS.3863) or Flavobacterium_frigidarium_A8_bc54__testmultiplegenomes.RAST.CDS.1490